Organism: Entomobacter blattae G55GP, genome GCF_014672835.1 (Alphaproteobacteria); 9 of 12 orthologous groups of one pathway present.

- MoaA, GTP 3',8-cyclase MoaA (COG2896; EC 4.1.99.22): JGUZn3_RS09725 (WP_203413326.1, 339 aa)
  GTP + AH2 + S-adenosyl-L-methionine = (8S)-3',8-cyclo-7,8-dihydroguanosine 5'-triphosphate + 5'-deoxyadenosine + L-methionine + A + H(+)
- MoaC, Molybdenum cofactor biosynthesis enzyme MoaC (COG0315; EC 4.6.1.17): JGUZn3_RS07580 (WP_203412960.1, 158 aa)
  (8S)-3',8-cyclo-7,8-dihydroguanosine 5'-triphosphate = cyclic pyranopterin phosphate + diphosphate
- MoaE, Molybdopterin synthase catalytic subunit MoaE (COG0314; EC 2.8.1.12): JGUZn3_RS07475 (WP_203412939.1, 156 aa)
  2 [molybdopterin-synthase sulfur-carrier protein]-C-terminal-Gly-aminoethanethioate + cyclic pyranopterin phosphate + H2O = molybdopterin + 2 [molybdopterin-synthase sulfur-carrier protein]-C-terminal Gly-Gly + 2 H(+)
- MoaD, Molybdopterin synthase sulfur carrier subunit MoaD (COG1977; EC 2.8.1.12): JGUZn3_RS07470 (WP_203412938.1, 87 aa)
  2 [molybdopterin-synthase sulfur-carrier protein]-C-terminal-Gly-aminoethanethioate + cyclic pyranopterin phosphate + H2O = molybdopterin + 2 [molybdopterin-synthase sulfur-carrier protein]-C-terminal Gly-Gly + 2 H(+)
- MobA, Molybdopterin-guanine dinucleotide biosynthesis protein A (COG0746; EC 2.7.7.77): JGUZn3_RS01780 (WP_203414055.1, 273 aa), JGUZn3_RS08715 (WP_203413156.1, 208 aa)
  Mo-molybdopterin + GTP + H(+) = Mo-molybdopterin guanine dinucleotide + diphosphate
- MobB, Molybdopterin-guanine dinucleotide biosynthesis adapter protein (COG1763): JGUZn3_RS07500 (WP_203412944.1, 175 aa)
- ThiF, Molybdopterin biosynthesis adenylyltransferase (COG0476; EC 2.7.7.80): JGUZn3_RS02055 (WP_203414744.1, 259 aa)
  [molybdopterin-synthase sulfur-carrier protein]-C-terminal Gly-Gly + ATP + H(+) = [molybdopterin-synthase sulfur-carrier protein]-C-terminal Gly-Gly-AMP + diphosphate
- MoeA, Molybdopterin Mo-transferase (COG0303; EC 2.10.1.1): JGUZn3_RS04630 (WP_203414511.1, 72 aa), JGUZn3_RS07510 (WP_203412946.1, 406 aa), JGUZn3_RS08705 (WP_203413154.1, 421 aa), JGUZn3_RS08720 (WP_203413157.1, 658 aa), JGUZn3_RS08725 (WP_203413158.1, 385 aa)
  adenylyl-molybdopterin + molybdate = Mo-molybdopterin + AMP + H(+)
- MoaB, Molybdopterin adenylyltransferase MoaB/MogA (COG0521; EC 2.7.7.75): JGUZn3_RS01340 (WP_203413996.1, 180 aa)
  molybdopterin + ATP + H(+) = adenylyl-molybdopterin + diphosphate
Not found in this genome: ModA (COG0725), ModB (COG4149), ModC (COG4148)

Pathway or system: Molybdopterin biosynthesis.
